Heme A biosynthesis in Acetobacter pasteurianus

Class: Porphyrin-containing compound metabolism. Proteins placed by automatic annotation (unreviewed entries).

Sub-pathway: heme A from heme O
Step 1 of 1: heme a synthase (EC 1.17.99.9). Genes: ctaA (APE01nite_11150, A0A4Y3TUC9)
  Fe(II)-heme o + 2 A + H2O = Fe(II)-heme a + 2 AH2 [RHEA:63388]
